Membrane Lipid Metabolism in Dendrosporobacter quercicolus DSM 1736
Subsystem of EMBL GEMs Dendrosporobacter quercicolus DSM 1736, a genome-scale metabolic model of Dendrosporobacter quercicolus DSM 1736. It holds 42 reactions and 19 genes.
The model file names no subsystems; reactions are grouped by the subsystem or pathway that their identifiers have in BiGG, VMH, KEGG or MetaCyc, so a group may be only a fragment of its pathway.

1. Acyl-CoA dehydrogenase (butanoyl-CoA) (ACOAD1f), EC 1.3.99.3
   Butanoyl-CoA + FAD ⇌ Crotonoyl-CoA + FADH2  (cytosol)
   Genes: WP_092075008.1

2. 3-hydroxyacyl-CoA dehydratase (3-hydroxybutanoyl-CoA) (ECOAH1), EC 4.2.1.55
   (S)-3-Hydroxybutanoyl-CoA ⇌ Crotonoyl-CoA + H2O  (cytosol)
   Genes: WP_092067580.1 or WP_092067887.1 or WP_092072107.1

3. Acyl-CoA dehydrogenase (hexanoyl-CoA) (ACOAD2f), EC 1.3.99.3
   FAD + Hexanoyl-CoA (n-C6:0CoA) ⇌ FADH2 + Trans-Hex-2-enoyl-CoA  (cytosol)
   Genes: WP_092075008.1

4. 3-hydroxyacyl-CoA dehydratase (3-hydroxyhexanoyl-CoA) (ECOAH2), EC 4.2.1.74
   (S)-3-Hydroxyhexanoyl-CoA ⇌ H2O + Trans-Hex-2-enoyl-CoA  (cytosol)
   Genes: WP_092067580.1 or WP_092067887.1 or WP_092072107.1

5. Acyl-CoA dehydrogenase (octanoyl-CoA) (ACOAD3f), EC 1.3.99.3
   FAD + Octanoyl-CoA (n-C8:0CoA) ⇌ FADH2 + Trans-Oct-2-enoyl-CoA  (cytosol)
   Genes: WP_092075008.1

6. 3-hydroxyacyl-CoA dehydratase (3-hydroxyoctanoyl-CoA) (ECOAH3), EC 4.2.1.74
   (S)-3-Hydroxyoctanoyl-CoA ⇌ H2O + Trans-Oct-2-enoyl-CoA  (cytosol)
   Genes: WP_092067580.1 or WP_092067887.1 or WP_092072107.1

7. Acyl-CoA dehydrogenase (dodecanoyl-CoA) (ACOAD5f), EC 1.3.99.3
   Dodecanoyl-CoA (n-C12:0CoA) + FAD → Trans-Dodec-2-enoyl-CoA + FADH2  (cytosol)
   Genes: WP_092075008.1

8. 3-hydroxyacyl-CoA dehydratase (3-hydroxydodecanoyl-CoA) (ECOAH5), EC 4.2.1.74
   (S)-3-Hydroxydodecanoyl-CoA ⇌ Trans-Dodec-2-enoyl-CoA + H2O  (cytosol)
   Genes: WP_092067580.1 or WP_092067887.1 or WP_092072107.1

9. Acyl-CoA dehydrogenase (tetradecanoyl-CoA) (ACOAD6f), EC 1.3.99.3
   FAD + Tetradecanoyl-CoA (n-C14:0CoA) ⇌ FADH2 + Trans-Tetradec-2-enoyl-CoA  (cytosol)
   Genes: WP_092075008.1

10. 3-cis-2-trans-enoyl-CoA isomerase (CTECOAI6), EC 5.3.3.8
   Tetradecenoyl-CoA (n-C14:1CoA) ⇌ Trans-Tetradec-2-enoyl-CoA  (cytosol)
   Genes: WP_092067580.1 or WP_092067887.1 or WP_092075150.1

11. 3-hydroxyacyl-CoA dehydratase (3-hydroxytetradecanoyl-CoA) (ECOAH6), EC 4.2.1.74
   (S)-3-Hydroxytetradecanoyl-CoA ⇌ H2O + Trans-Tetradec-2-enoyl-CoA  (cytosol)
   Genes: WP_092067580.1 or WP_092067887.1 or WP_092072107.1

12. Acyl-CoA dehydrogenase (octadecanoyl-CoA) (ACOAD8f)
   FAD + Stearoyl-CoA (n-C18:0CoA) ⇌ FADH2 + Trans-Octadec-2-enoyl-CoA  (cytosol)
   Genes: WP_092075008.1

13. 3-cis-2-trans-enoyl-CoA isomerase (CTECOAI8), EC 5.3.3.8
   Octadecenoyl-CoA (n-C18:1CoA) ⇌ Trans-Octadec-2-enoyl-CoA  (cytosol)
   Genes: WP_092067580.1 or WP_092067887.1 or WP_092075150.1

14. 3-hydroxyacyl-CoA dehydratase (3-hydroxyoctadecanoyl-CoA) (ECOAH8), EC 4.2.1.134
   (S)-3-Hydroxyoctadecanoyl-CoA ⇌ H2O + Trans-Octadec-2-enoyl-CoA  (cytosol)
   Genes: WP_092067580.1 or WP_092067887.1

15. 3-cis-2-trans-enoyl-CoA isomerase (CTECOAI7), EC 5.3.3.8
   Hexadecenoyl-CoA (n-C16:1CoA) ⇌ Trans-Hexadec-2-enoyl-CoA  (cytosol)
   Genes: WP_092067580.1 or WP_092067887.1 or WP_092075150.1

16. Acyl-CoA dehydrogenase (hexadecanoyl-CoA) (ACOAD7f), EC 1.3.99.3
   FAD + Palmitoyl-CoA (n-C16:0CoA) ⇌ FADH2 + Trans-Hexadec-2-enoyl-CoA  (cytosol)
   Genes: WP_092075008.1

17. 3-hydroxyacyl-CoA dehydratase (3-hydroxyhexadecanoyl-CoA) (ECOAH7), EC 4.2.1.74
   (S)-3-Hydroxyhexadecanoyl-CoA ⇌ H2O + Trans-Hexadec-2-enoyl-CoA  (cytosol)
   Genes: WP_092067580.1 or WP_092067887.1 or WP_092072107.1

18. 3-hydroxyacyl-CoA dehydratase (3-hydroxydecanoyl-CoA) (ECOAH4), EC 4.2.1.74
   (S)-3-Hydroxydecanoyl-CoA ⇌ Trans-Dec-2-enoyl-CoA + H2O  (cytosol)
   Genes: WP_092067580.1 or WP_092067887.1 or WP_092072107.1

19. Acyl-CoA dehydrogenase (decanoyl-CoA) (ACOAD4f), EC 1.3.99.3
   Decanoyl-CoA (n-C10:0CoA) + FAD ⇌ Trans-Dec-2-enoyl-CoA + FADH2  (cytosol)
   Genes: WP_092075008.1

20. 3-hydroxyacyl-CoA dehydrogenase (acetoacetyl-CoA) (HACD1i), EC 1.1.1.35
   (S)-3-Hydroxybutanoyl-CoA + NAD+ → Acetoacetyl-CoA + H+ + NADH  (cytosol)
   Genes: WP_092075150.1

21. Acetyl-CoA C-acetyltransferase (ACACT1r), EC 2.3.1.9
   2 Acetyl-CoA ⇌ Acetoacetyl-CoA + CoA  (cytosol)
   Genes: WP_092070874.1

22. 3-hydroxyacyl-CoA dehydrogenase (3-oxohexanoyl-CoA) (HACD2i), EC 1.1.1.35
   (S)-3-Hydroxyhexanoyl-CoA + NAD+ → 3-Oxohexanoyl-CoA + H+ + NADH  (cytosol)
   Genes: WP_092075150.1

23. Acetyl-CoA C-acyltransferase (butanoyl-CoA) (r) (ACACT2r), EC 2.3.1.9
   Acetyl-CoA + Butanoyl-CoA ⇌ 3-Oxohexanoyl-CoA + CoA  (cytosol)
   Genes: WP_092070874.1

24. 3-hydroxyacyl-CoA dehydrogenase (3-oxooctanoyl-CoA) (HACD3i), EC 1.1.1.35
   (S)-3-Hydroxyoctanoyl-CoA + NAD+ → 3-Oxooctanoyl-CoA + H+ + NADH  (cytosol)
   Genes: WP_092075150.1

25. Acetyl-CoA C-acyltransferase (hexanoyl-CoA) (r) (ACACT3r), EC 2.3.1.9
   Acetyl-CoA + Hexanoyl-CoA (n-C6:0CoA) ⇌ 3-Oxooctanoyl-CoA + CoA  (cytosol)
   Genes: WP_092070874.1

26. 3-hydroxyacyl-CoA dehydrogenase (3-oxodecanoyl-CoA) (HACD4i), EC 1.1.1.35
   (S)-3-Hydroxydecanoyl-CoA + NAD+ → 3-Oxodecanoyl-CoA + H+ + NADH  (cytosol)
   Genes: WP_092075150.1

27. Acetyl-CoA C-acyltransferase (octanoyl-CoA) (r) (ACACT4r), EC 2.3.1.9
   Acetyl-CoA + Octanoyl-CoA (n-C8:0CoA) ⇌ 3-Oxodecanoyl-CoA + CoA  (cytosol)
   Genes: WP_092070874.1

28. 3-hydroxyacyl-CoA dehydrogenase (3-oxododecanoyl-CoA) (HACD5i), EC 1.1.1.35
   (S)-3-Hydroxydodecanoyl-CoA + NAD+ → 3-Oxododecanoyl-CoA + H+ + NADH  (cytosol)
   Genes: WP_092075150.1

29. Acetyl-CoA C-acyltransferase (decanoyl-CoA) (r) (ACACT5r), EC 2.3.1.9
   3-Oxododecanoyl-CoA + CoA → Acetyl-CoA + Decanoyl-CoA (n-C10:0CoA)  (cytosol)
   Genes: WP_092070874.1

30. Acetyl-CoA C-acyltransferase (dodecanoyl-CoA) (r) (ACACT6r), EC 2.3.1.9
   Acetyl-CoA + Dodecanoyl-CoA (n-C12:0CoA) ⇌ 3-Oxotetradecanoyl-CoA + CoA  (cytosol)
   Genes: WP_092070874.1

31. Acetyl-CoA C-acyltransferase (tetradecanoyl-CoA) (r) (ACACT7r), EC 2.3.1.9
   Acetyl-CoA + Tetradecanoyl-CoA (n-C14:0CoA) ⇌ 3-Oxohexadecanoyl-CoA + CoA  (cytosol)
   Genes: WP_092070874.1

32. Acetyl-CoA acyltransferase (hexadecanoyl-CoA), (r) (ACACT8r)
   3-Oxooctadecanoyl-CoA + CoA ⇌ Acetyl-CoA + Palmitoyl-CoA (n-C16:0CoA)  (cytosol)
   Genes: WP_092070874.1

33. Acetyl-CoA carboxylase (ACCOAC), EC 6.4.1.2
   Acetyl-CoA + ATP + Bicarbonate → ADP + H+ + Malonyl-CoA + Phosphate  (cytosol)
   Genes: WP_092068735.1 and WP_092074731.1

34. Malonyl-CoA-ACP transacylase (MCOATA), EC 2.3.1.86
   Acyl carrier protein + Malonyl-CoA ⇌ CoA + Malonyl-[acyl-carrier protein]  (cytosol)
   Genes: WP_092067522.1 or WP_092069008.1 or (WP_092067522.1 and WP_092067526.1)

35. Beta-ketoacyl-ACP synthase (KAS14), EC 2.3.1.86
   Acetyl-ACP + H+ + Malonyl-[acyl-carrier protein] → Acyl carrier protein + Acetoacetyl-ACP + CO2  (cytosol)
   Genes: WP_092067518.1 or WP_092067530.1 or WP_092067871.1 or WP_092068973.1 or WP_092069525.1 or (WP_092067518.1 and WP_092067530.1)

36. Acetyl-CoA ACP transacylase (ACOATA), EC 2.3.1.86
   Acyl carrier protein + Acetyl-CoA ⇌ Acetyl-ACP + CoA  (cytosol)
   Genes: WP_092067518.1 or WP_092067530.1 or (WP_092067518.1 and WP_092067526.1)

37. Beta-ketoacyl-ACP synthase (2) (KAS15), EC 2.3.1.180
   Acetyl-CoA + H+ + Malonyl-[acyl-carrier protein] → Acetoacetyl-ACP + CO2 + CoA  (cytosol)
   Genes: WP_092067518.1 or WP_092067530.1 or (WP_092067518.1 and WP_092067530.1)

38. 3-hydroxy-myristoyl-ACP synthesis (KAS16)
   Dodecanoyl-ACP (n-C12:0ACP) + 2 H+ + Malonyl-[acyl-carrier protein] + NADPH → (R)-3-Hydroxytetradecanoyl-[acyl-carrier protein] + Acyl carrier protein + CO2 + NADP+  (cytosol)
   Genes: (WP_092069525.1 and WP_092074175.1) or (WP_092067518.1 and WP_092067524.1 and WP_092067530.1) or (WP_092067518.1 and WP_092067530.1 and WP_092074391.1)

39. Malonyl-ACP decarboxylase (MACPD), EC 4.1.1.87
   H+ + Malonyl-[acyl-carrier protein] → Acetyl-ACP + CO2  (cytosol)
   Genes: WP_092067518.1 or WP_092067530.1 or WP_092068973.1

40. 3-hydroxyacyl-CoA dehydrogenase (3-oxotetradecanoyl-CoA) (HACD6i), EC 1.1.1.35
   (S)-3-Hydroxytetradecanoyl-CoA + NAD+ → 3-Oxotetradecanoyl-CoA + H+ + NADH  (cytosol)
   Genes: WP_092075150.1

41. 3-hydroxyacyl-CoA dehydrogenase (3-oxohexadecanoyl-CoA) (HACD7i), EC 1.1.1.35
   (S)-3-Hydroxyhexadecanoyl-CoA + NAD+ → 3-Oxohexadecanoyl-CoA + H+ + NADH  (cytosol)
   Genes: WP_092075150.1

42. 3-hydroxyacyl-CoA dehydrogenase (3-oxooctadecanoyl-CoA) (HACD8i), EC 1.1.1.35
   (S)-3-Hydroxyoctadecanoyl-CoA + NAD+ → 3-Oxooctadecanoyl-CoA + H+ + NADH  (cytosol)
   Genes: WP_092075150.1

Genes: WP_092070874.1, WP_092068735.1, WP_092074731.1, WP_092075008.1, WP_092067518.1, WP_092067530.1, WP_092067526.1, WP_092067580.1, WP_092067887.1, WP_092075150.1, WP_092072107.1, WP_092067871.1, WP_092068973.1, WP_092069525.1, WP_092074175.1, WP_092067524.1, WP_092074391.1, WP_092067522.1, WP_092069008.1